AGORA2 Lachnospiraceae nov ERR1022272: Glutathione metabolism
Organism: Lachnospiraceae nov ERR1022272
4 reactions and 5 genes.
Reactions are grouped by the subsystem they have in other AGORA2 strains.

1. (5-Glutamyl)-peptide:amino-acid 5-glutamyltransferase, EC 2.3.2.2
   L-3-Cyanoalanine + L-glutamate + H+ <=> gamma-Glutamyl-beta-cyanoalanine + H2O  (cytoplasm)
   Genes: ERR1022272.contigs.RAST.CDS.3272
   MetaNetX MNXR74185

2. (5-Glutamyl)-peptide:amino-acid 5-glutamyltransferase, EC 2.3.2.2
   L-3-Cyanoalanine + L-glutamate + 2 H+ => gamma-Glutamyl-3-aminopropiononitrile + CO2 + H2O  (cytoplasm)
   Genes: ERR1022272.contigs.RAST.CDS.3272
   MetaNetX MNXR79647

3. Alanyl Aminopeptidase (Cys-Gly), EC 3.4.11.1, 3.4.11.2, 3.4.11.23, 3.4.13.-, 3.4.13.18
   L-cysteinylglycine + H2O => L-cysteine + Glycine  (cytoplasm)
   Genes: ERR1022272.contigs.RAST.CDS.3475 or ERR1022272.contigs.RAST.CDS.2007 or ERR1022272.contigs.RAST.CDS.2266 or ERR1022272.contigs.RAST.CDS.187
   Rhea 28786; KEGG R00899; MetaNetX MNXR95828

4. Gamma-glutamyltransferase, EC 2.3.2.2
   L-cysteinylglycine + L-glutamate => Reduced glutathione + H2O  (cytoplasm)
   Genes: ERR1022272.contigs.RAST.CDS.3272
   MetaNetX MNXR31648